# Amino acid metabolism > pyruvate group amino acid biosynthesis > pyruvate-derived amino acids

Organism: Solanum tuberosum
Source: MapMan bin assignment (Mercator4 v7, UniTato)

4 > 3 > 2 > 1 (7):
- Soltu.DM.03G005810
- Soltu.DM.06G016290
- Soltu.DM.07G023080
- Soltu.DM.11G003850
- Soltu.DM.12G019780
- Soltu.DM.12G019790
- Soltu.DM.12G019800

4 > 3 > 2 > 2 (2):
Soltu.DM.07G020660, Soltu.DM.12G028430

4 > 3 > 2 > 3 (2):
Soltu.DM.12G010710 Soltu.DM.05G023600

4 > 3 > 2 > 4 (7):
- Soltu.DM.02G027250
- Soltu.DM.03G005260
- Soltu.DM.04G031950
- Soltu.DM.04G031960
- Soltu.DM.07G010840
- Soltu.DM.12G006340
- Soltu.DM.12G006350

Amino acid metabolism > pyruvate group amino acid biosynthesis > pyruvate-derived amino acids > leucine biosynthesis (7):
- Soltu.DM.03G000790
- Soltu.DM.08G005650
- Soltu.DM.06G014290
- Soltu.DM.09G027630
- Soltu.DM.01G043180
- Soltu.DM.06G018090
- Soltu.DM.05G003700

Identifier: 4.3.2
Parent bin: Amino acid metabolism > pyruvate group amino acid biosynthesis
Child terms with annotated genes: 4 > 3 > 2 > 1 (7); 4 > 3 > 2 > 2 (2); 4 > 3 > 2 > 3 (2); 4 > 3 > 2 > 4 (7); Amino acid metabolism > pyruvate group amino acid biosynthesis > pyruvate-derived amino acids > leucine biosynthesis (7)
